UMP biosynthesis via de novo pathway in Dentipellis fragilis

Class: Pyrimidine metabolism. Proteins placed by automatic annotation (unreviewed entries).

Sub-pathway: (S)-dihydroorotate from bicarbonate
Step 2 of 3: aspartate carbamoyltransferase (EC 2.1.3.2); carbamoyl-phosphate synthase (glutamine-hydrolyzing) (EC 6.3.5.5); carbamoyl-phosphate synthase (ammonia) (EC 6.3.4.16); glutaminase (EC 3.5.1.2). Genes: EVG20_g6387 (A0A4Y9YL28)
  carbamoyl phosphate + L-aspartate = N-carbamoyl-L-aspartate + phosphate + H(+) [RHEA:20013]
  hydrogencarbonate + L-glutamine + 2 ATP + H2O = carbamoyl phosphate + L-glutamate + 2 ADP + phosphate + 2 H(+) [RHEA:18633]
  hydrogencarbonate + NH4(+) + 2 ATP = carbamoyl phosphate + 2 ADP + phosphate + 2 H(+) [RHEA:18029]
  L-glutamine + H2O = L-glutamate + NH4(+) [RHEA:15889]

Sub-pathway: orotate from (S)-dihydroorotate (quinone route)
Step 1 of 1: dihydroorotate dehydrogenase (quinone) (EC 1.3.5.2). Genes: EVG20_g6682 (A0A4Y9YL26)
  (S)-dihydroorotate + a quinone = orotate + a quinol [RHEA:30187]

Sub-pathway: UMP from orotate
Step 2 of 2: orotidine-5'-phosphate decarboxylase (EC 4.1.1.23). Genes: EVG20_g3813 (A0A4Y9YZI9)
  orotidine 5'-phosphate + H(+) = UMP + CO2 [RHEA:11596]

Not placed at a step:
Other members. Genes: EVG20_g2254 (A0A4Y9ZA91), EVG20_g899 (A0A4Y9ZD66)
